D-ribose degradation in Brevundimonas halotolerans

Class: Carbohydrate metabolism. Proteins placed by automatic annotation (unreviewed entries).

Sub-pathway: D-ribose 5-phosphate from beta-D-ribopyranose
Step 2 of 2: ribokinase (EC 2.7.1.15). Genes: rbsK (FHS65_001999, A0A7W9E8R1)
  D-ribose + ATP = D-ribose 5-phosphate + ADP + H(+) [RHEA:13697]
